Coenzyme A biosynthesis in Vagococcus bubulae

Class: Cofactor biosynthesis. Proteins placed by automatic annotation (unreviewed entries).

Sub-pathway: CoA from (R)-pantothenate
Step 1 of 5: pantothenate kinase (EC 2.7.1.33). Genes: coaA (CBF36_05640, A0A429ZL10)
  (R)-pantothenate + ATP = (R)-4'-phosphopantothenate + ADP + H(+) [RHEA:16373]
Step 4 of 5: pantetheine-phosphate adenylyltransferase (EC 2.7.7.3). Genes: coaD (CBF36_02065, A0A429ZQL2)
  (R)-4'-phosphopantetheine + ATP + H(+) = 3'-dephospho-CoA + diphosphate [RHEA:19801]
Step 5 of 5: dephospho-CoA kinase (EC 2.7.1.24). Genes: coaE (CBF36_00420, A0A429ZR72)
  3'-dephospho-CoA + ATP = ADP + CoA + H(+) [RHEA:18245]
